putrescine degradation V in Minicystis rosea
Subsystem of Minicystis-rosea (paromita98/RECONSTRUCTION-OF-GENOME-SCALE-METABOLIC-MODEL), a genome-scale metabolic model of Minicystis rosea. It holds 3 reactions and 6 genes.

- 2 H+ + NADH + beta-Alanine ⇌ H2O + NAD + 3-Aminopropanal in the cytosol. 3-aminopropanal:NAD+ oxidoreductase (EC 1.2.1.3, 1.1.1.70), encoded by NZ_CP016211_1_13020387_13018873 or NZ_CP016211_1_14442815_14441388 or NZ_CP016211_1_15517313_15515907 or NZ_CP016211_1_2847230_2848525 or NZ_CP016211_1_6107594_6108952 or NZ_CP016211_1_6728941_6727532.
- H2O + NAD + 4-Aminobutanal → 2 H+ + NADH + GABA in the cytosol. 4-aminobutanal:NAD+ 1-oxidoreductase (EC 1.2.1.3, 1.1.1.70), encoded by NZ_CP016211_1_13020387_13018873 or NZ_CP016211_1_14442815_14441388 or NZ_CP016211_1_15517313_15515907 or NZ_CP016211_1_2847230_2848525 or NZ_CP016211_1_6107594_6108952 or NZ_CP016211_1_6728941_6727532.
- 2 H2O + NAD + 1-Pyrroline → 2 H+ + NADH + GABA in the cytosol. 1-pyrroline dehydrogenase (EC 1.2.1.19, 1.5.1.35), encoded by NZ_CP016211_1_13020387_13018873 or NZ_CP016211_1_14442815_14441388.

Genes: NZ_CP016211_1_13020387_13018873, NZ_CP016211_1_14442815_14441388, NZ_CP016211_1_15517313_15515907, NZ_CP016211_1_2847230_2848525, NZ_CP016211_1_6107594_6108952, NZ_CP016211_1_6728941_6727532